MapMan bin: Cellular respiration > oxidative phosphorylation > NADH dehydrogenase complex > non-core modules > alpha subcomplex > component NDUFA13
Species: Saccharum spontaneum
Database: MapMan bin assignment (PLAZA 5.0)
Identifier: 2.4.1.4.1.10
Parent bin: Cellular respiration > oxidative phosphorylation > NADH dehydrogenase complex > non-core modules > alpha subcomplex

Genes assigned to this bin (3):
- Sspon.01G0035440-2D
- Sspon.01G0035440-1B
- Sspon.01G0035440-1P
